One subsystem of Alloclostridium_intestinigallinarum_corn_gapFilled_adapted (ParkinsonLab/Chicken_microbiome), a genome-scale metabolic model of Candidatus Alloclostridium intestinigallinarum: 9 reactions and 2 genes.

- H2O + Chitobiose → 2 N-Acetyl-D-glucosamine in the cytosol. chitobiose N-acetylglucosaminohydrolase (EC 3.2.1.52, 3.2.1.29, 3.2.1.30), encoded by k141_1041_5033_3600.
- UDP-N-acetylglucosamine + Phosphoenolpyruvate → Phosphate + UDP-N-acetylglucosamine enolpyruvate in the cytosol. Phosphoenolpyruvate:UDP-N-acetyl-D-glucosamine 1-carboxyvinyl-transferase (EC 2.5.1.7), encoded by k141_276_1992_742.
- H2O + GA2 → LacCer + N-Acetyl-D-chondrosamine in the cytosol. beta-D-Galactosyl-1,4-beta-D-glucosylceramide N-acetylhexosaminohydrolase (EC 3.2.1.52, 3.2.1.29, 3.2.1.30), encoded by k141_1041_5033_3600.
- H2O + Globoside → N-Acetyl-D-chondrosamine + Trihexosylceramide in the cytosol. Trihexosylceramide N-acetylhexosaminohydrolase (EC 3.2.1.52, 3.2.1.29, 3.2.1.30), encoded by k141_1041_5033_3600.
- H2O + GM2 → N-Acetyl-D-chondrosamine + GM3 in the cytosol. N-Acetyl-D-galactosaminyl-(N-acetylneuraminyl)-D-galactosyl-D- glucosylceramide N-acetylhexosaminohydrolase (EC 3.2.1.52, 3.2.1.29, 3.2.1.30), encoded by k141_1041_5033_3600.
- H2O + Chitobiose → 2 N-Acetyl-beta-D-glucosamine in the cytosol. chitobiose N-acetylglucosaminohydrolase (EC 3.2.1.52, 3.2.1.29, 3.2.1.30), encoded by k141_1041_5033_3600.
- H2O + GA2 → LacCer + N-Acetyl-beta-D-galactosamine in the cytosol. beta-D-Galactosyl-1,4-beta-D-glucosylceramide N-acetylhexosaminohydrolase (EC 3.2.1.52, 3.2.1.29, 3.2.1.30), encoded by k141_1041_5033_3600.
- H2O + Globoside → Trihexosylceramide + N-Acetyl-beta-D-galactosamine in the cytosol. Trihexosylceramide N-acetylhexosaminohydrolase (EC 3.2.1.52, 3.2.1.29, 3.2.1.30), encoded by k141_1041_5033_3600.
- H2O + GM2 → GM3 + N-Acetyl-beta-D-galactosamine in the cytosol. N-Acetyl-D-galactosaminyl-(N-acetylneuraminyl)-D-galactosyl-D- glucosylceramide N-acetylhexosaminohydrolase (EC 3.2.1.52, 3.2.1.29, 3.2.1.30), encoded by k141_1041_5033_3600.

Genes: k141_1041_5033_3600, k141_276_1992_742

Subsystem: peptidoglycan recycling I